Starch and sucrose metabolism - Sphingomonas naphthae
KEGG pathway snap00500
Organism: Sphingomonas naphthae (Prokaryotes > Bacteria > Alphaproteobacteria > Sphingomonas)
Projected from a reference pathway through KEGG orthologs, so not all of it need apply to this organism.
Class: Metabolism > Carbohydrate metabolism

Trehalose biosynthesis, D-glucose-1P => trehalose (module M00565, complete in this genome)
(1) D-Glucose 1-phosphate => ADP-glucose. ATP + D-Glucose 1-phosphate <=> Diphosphate + ADP-glucose (R00948, EC 2.7.7.27). Catalysed by glucose-1-phosphate adenylyltransferase: glgC (PQ455_03500).
(2) ADP-glucose => Amylose. ADP-glucose + Amylose <=> ADP + Amylose (R02421, EC 2.4.1.21). Catalysed by starch synthase: glgA (PQ455_03505).
(3) Amylose <=> Starch (R02110, EC 2.4.1.18). Catalysed by 1,4-alpha-glucan branching enzyme: glgB (PQ455_03495).
(4) Starch => Maltodextrin. Starch + n H2O <=> (n+1) Maltodextrin (R11261, EC 3.2.1.68). Catalysed by isoamylase: glgX (PQ455_03490).
(5) Maltodextrin <=> 1-alpha-D-[(1->4)-alpha-D-Glucosyl](n-1)-alpha-D-glucopyranoside (R01824, EC 5.4.99.15). Catalysed by (1->4)-alpha-D-glucan 1-alpha-D-glucosylmutase: treY (PQ455_03475).
(6) 1-alpha-D-[(1->4)-alpha-D-Glucosyl](n-1)-alpha-D-glucopyranoside => alpha,alpha-Trehalose. 1-alpha-D-[(1->4)-alpha-D-Glucosyl](n-1)-alpha-D-glucopyranoside + H2O <=> alpha,alpha-Trehalose + Maltodextrin (R11256, EC 3.2.1.141). Catalysed by maltooligosyltrehalose trehalohydrolase: treZ (PQ455_03485).

Further reactions
- D-Glucose 1-phosphate => UDP-glucose. UTP + D-Glucose 1-phosphate <=> Diphosphate + UDP-glucose (R00289, EC 2.7.7.9). Catalysed by UTP--glucose-1-phosphate uridylyltransferase: galU (PQ455_00540).
- Starch => D-Glucose 1-phosphate. Starch + Orthophosphate <=> Amylose + D-Glucose 1-phosphate (R02111, EC 2.4.1.1). Catalysed by 4-alpha-glucanotransferase: malQ (PQ455_03480).
- D-Glucose 1-phosphate => CDP-glucose. CTP + D-Glucose 1-phosphate <=> Diphosphate + CDP-glucose (R00956, EC 2.7.7.33). Catalysed by glucose-1-phosphate cytidylyltransferase: rfbF (PQ455_09520).
- D-Glucose => D-Glucose 6-phosphate. ATP + D-Glucose <=> ADP + D-Glucose 6-phosphate (R00299, EC 2.7.1.2). Catalysed by glucokinase: glk (PQ455_12370).
- D-Glucose 6-phosphate <=> D-Fructose 6-phosphate (R00771, EC 5.3.1.9). Catalysed by glucose-6-phosphate isomerase: pgi (PQ455_06785).
- UDP-glucose + D-Glucose 6-phosphate => alpha,alpha'-Trehalose 6-phosphate. UDP-glucose + alpha-D-Glucose 6-phosphate <=> UDP + alpha,alpha'-Trehalose 6-phosphate (R02737, EC 2.4.1.15). Catalysed by trehalose 6-phosphate synthase: otsA (PQ455_03250).
- alpha,alpha'-Trehalose 6-phosphate => alpha,alpha-Trehalose. alpha,alpha'-Trehalose 6-phosphate + H2O <=> alpha,alpha-Trehalose + Orthophosphate (R02778, EC 3.1.3.12). Catalysed by trehalose 6-phosphate phosphatase: otsB (PQ455_03240).
- Cellobiose => D-Glucose. Cellobiose + H2O <=> 2 D-Glucose (R00306, EC 3.2.1.21). Catalysed by beta-glucosidase: bglX (PQ455_03260), PQ455_15815.
- Cellulose => Cellodextrin. Cellulose + H2O <=> Cellulose + Cellodextrin (R11307, EC 3.2.1.4). Catalysed by endoglucanase: PQ455_16645.
- Cellodextrin => Cellobiose + D-Glucose. Cellodextrin + (n-2) H2O <=> (n-2) D-Glucose + Cellobiose (R02887, EC 3.2.1.21). Catalysed by beta-glucosidase: bglX, PQ455_15815.
- Cellodextrin <=> Cellobiose (R11308, EC 3.2.1.4). Catalysed by endoglucanase: PQ455_16645.
- Maltose => D-Glucose. Maltose + H2O <=> 2 D-Glucose (R00028, EC 3.2.1.20). Catalysed by alpha-glucosidase: PQ455_14585.
- Maltose => D-Glucose + Amylose. Amylose + n D-Glucose <=> n Maltose (R05196, EC 2.4.1.25). Catalysed by 4-alpha-glucanotransferase: malQ.
- Sucrose => D-Glucose + D-Fructose. Sucrose + H2O <=> D-Fructose + D-Glucose (R00801, EC 3.2.1.20). Catalysed by alpha-glucosidase: PQ455_14585.
- D-Fructose => D-Fructose 6-phosphate. ATP + D-Fructose <=> ADP + D-Fructose 6-phosphate (R00760, EC 2.7.1.4). Catalysed by fructokinase: PQ455_07030.
- UDP-glucose => Cellulose. UDP-glucose + Cellulose <=> UDP + Cellulose (R02889, EC 2.4.1.12). Catalysed by cellulose synthase (UDP-forming): bcsA (PQ455_17110).
- beta-D-Glucoside => D-Glucose. beta-D-Glucoside + H2O <=> D-Glucose + ROH (R03527, EC 3.2.1.21). Catalysed by beta-glucosidase: bglX, PQ455_15815.

Modules complete in this genome
- Trehalose biosynthesis, D-glucose-1P => trehalose (M00565)
- Glycogen biosynthesis, glucose-1P => glycogen/starch (M00854)
